Pathway: Carbon fixation pathways in prokaryotes - Stutzerimonas degradans
KEGG pathway sdeg00720
Organism: Stutzerimonas degradans (Prokaryotes > Bacteria > other Gammaproteobacteria > Stutzerimonas)
Projected from a reference pathway through KEGG orthologs, so not all of it need apply to this organism.
Class: Metabolism > Energy metabolism

Carbon fixation is an important pathway for autotrophs living in various environments. Plants and cyanobacteria fix CO2 as organic compounds using solar energy mainly by the reductive pentose phosphate cycle (also called Calvin cycle, Calvin-Benson cycle, or Calvin-Benson-Bassham cycle). There are, at least, five additional carbon fixation pathways known to exist in autotrophic bacteria and archaea, which differ in reducing compounds, energy source, and oxygen sensitivity of enzymes. (i) The reductive citric acid cycle (Arnon-Buchanan cycle) is found in microaerophiles and anaerobes, such as green sulfur bacteria. In one complete turn of this cycle, four molecules of CO2 are fixed by the enzymes that are sensitive to oxygen, resulting in the production of one molecule of oxaloacetate, which is itself an intermediate of the cycle. (ii) The reductive acetyl-CoA pathway (Wood-Ljungdahl pathway) is found in strictly anaerobic bacteria and archaea (Proteobacteria, Planctomycetes, Spirochaetes, and Euryarchaeota), some of which are methane-forming. A bifunctional enzyme, carbon monoxide dehydrogenase/acetyl-CoA synthase, catalyzes the reactions from CO2 to CO and from CO2 to a methyl group, and then to generate acetyl-CoA. (iii) The 3-hydroxypropionate bicycle is found in some green non-sulphur bacteria of the family Chloroflexaceae. In one complete turn of this bicycle, three molecules of bicarbonate are converted into one molecule of pyruvate. In addition, this bicycle provides the secondary benefit of useful intermediates for biosynthesis: acetyl-CoA, glyoxylate, and succinyl-CoA. (iv) The hydroxypropionate-hydroxybutyrate cycle is found in aerobic Crenarchaeota, Acidianus, Metallosphaera, and Sulfolobales. Some of the intermediates and the carboxylation reactions are the same as in the 3-hydroxypropionate bicycle. One complete turn of this cycle generates two molecules of acetyl-CoA, one of which is reutilized in the the cycle and the other is removed for cell material biosynthesis. (v) The dicarboxylate-hydroxybutyrate cycle was named after its intermediates: succinate (a kind of dicarboxylate) and hydroxybutyrate. This cycle has been found only in Ignicoccus hospitals, a strictly anaerobic hyperthermophilic archaea. Recent genome study suggests that this cycle may exist in Desulfurococcales (to which Ignicoccus belongs) and Thermoproteales (a taxon close to the origin of archaea). The first half of the cycle, from acetyl-CoA to succinate-CoA, corresponds to the reductive citric acid cycle and the latter half of the cycle, from succinate-CoA to two molecules of acetyl-CoA, corresponds to the hydroxypropionate-hydroxybutyrate cycle.

Phosphate acetyltransferase-acetate kinase pathway, acetyl-CoA => acetate (module M00579, complete in this genome):
1. Acetyl-CoA <=> Acetyl phosphate. Acetyl-CoA + Orthophosphate <=> CoA + Acetyl phosphate (R00230, EC 2.3.1.8). Catalysed by phosphate acetyltransferase: GOM96_14970.
2. Acetyl phosphate <=> Acetate. ATP + Acetate <=> ADP + Acetyl phosphate (R00315, EC 2.7.2.1). Catalysed by acetate kinase: GOM96_14975.

Reductive citrate cycle (Arnon-Buchanan cycle) (module M00173, partly present):
1. Acetyl-CoA => Pyruvate. Reaction R01196 or R10866. No gene is listed for this step.
2. Pyruvate => Phosphoenolpyruvate. ATP + Pyruvate + H2O <=> AMP + Phosphoenolpyruvate + Orthophosphate (R00199, EC 2.7.9.2). Catalysed by pyruvate, water dikinase: ppsA (GOM96_03485).
3. Phosphoenolpyruvate => Oxaloacetate. Orthophosphate + Oxaloacetate <=> H2O + Phosphoenolpyruvate + CO2 (R00345, EC 4.1.1.31). Catalysed by phosphoenolpyruvate carboxylase: GOM96_04400.
  Alternative to steps 2-3: Pyruvate => Oxaloacetate. ATP + Pyruvate + HCO3- <=> ADP + Orthophosphate + Oxaloacetate (R00344, EC 6.4.1.1). Catalysed by pyruvate carboxylase subunit A: GOM96_11460; pyruvate carboxylase subunit B: oadA (GOM96_11465).
4. Oxaloacetate => (S)-Malate. Reaction R00342. No gene is listed for this step.
5. (S)-Malate <=> Fumarate. (S)-Malate <=> Fumarate + H2O (R01082, EC 4.2.1.2). Catalysed by fumarate hydratase, class I: GOM96_15075; fumarate hydratase, class II: GOM96_03955.
6. Fumarate <=> Succinate. Quinone + Succinate <=> Hydroquinone + Fumarate (R02164, EC 1.3.5.1). Catalysed by succinate dehydrogenase flavoprotein subunit: GOM96_00520; succinate dehydrogenase iron-sulfur subunit: sdhB (GOM96_09110), sdhB (GOM96_00525); succinate dehydrogenase cytochrome b subunit: sdhC (GOM96_00510); succinate dehydrogenase membrane anchor subunit: sdhD (GOM96_00515).
7. Succinate => Succinyl-CoA. ATP + Succinate + CoA <=> ADP + Orthophosphate + Succinyl-CoA (R00405, EC 6.2.1.5). Catalysed by succinyl-CoA synthetase alpha subunit: sucD (GOM96_00550); succinyl-CoA synthetase beta subunit: sucC (GOM96_00545).
8. Succinyl-CoA => 2-Oxoglutarate. Reaction R01197. No gene is listed for this step.
9. 2-Oxoglutarate => Isocitrate. Isocitrate + NADP+ <=> 2-Oxoglutarate + CO2 + NADPH + H+ (R00267, EC 1.1.1.42). Catalysed by isocitrate dehydrogenase: GOM96_18030, GOM96_18035.
10. Isocitrate => cis-Aconitate. Isocitrate <=> cis-Aconitate + H2O (R01900, EC 4.2.1.3). Catalysed by aconitate hydratase: acnA (GOM96_02075); aconitate hydratase 2 / 2-methylisocitrate dehydratase: acnB (GOM96_03450).
11. cis-Aconitate => Citrate. Citrate <=> cis-Aconitate + H2O (R01325, EC 4.2.1.3). Catalysed by aconitate hydratase: acnA; aconitate hydratase 2 / 2-methylisocitrate dehydratase: acnB.
12. Citrate => (3S)-Citryl-CoA. Reaction R01322. No gene is listed for this step.
13. (3S)-Citryl-CoA => Oxaloacetate + Acetyl-CoA. Reaction R00354. No gene is listed for this step.

Further reactions:
  Acetyl-CoA => Malonyl-CoA. ATP + Acetyl-CoA + HCO3- <=> ADP + Orthophosphate + Malonyl-CoA (R00742, EC 6.4.1.2). Catalysed by acetyl-CoA carboxylase, biotin carboxylase subunit: accC (GOM96_06865); acetyl-CoA carboxylase carboxyl transferase subunit alpha: GOM96_17750; acetyl-CoA carboxylase carboxyl transferase subunit beta: GOM96_00350; acetyl-CoA carboxylase biotin carboxyl carrier protein: GOM96_06860.
  Acetoacetyl-CoA => Acetyl-CoA. 2 Acetyl-CoA <=> CoA + Acetoacetyl-CoA (R00238, EC 2.3.1.9). Catalysed by acetyl-CoA C-acetyltransferase: GOM96_18160, GOM96_06630, GOM96_01445, GOM96_01465, GOM96_01785.
  10-Formyltetrahydrofolate => 5,10-Methenyltetrahydrofolate. 5,10-Methenyltetrahydrofolate + H2O <=> 10-Formyltetrahydrofolate + H+ (R01655, EC 3.5.4.9). Catalysed by methylenetetrahydrofolate dehydrogenase (NADP+) / methenyltetrahydrofolate cyclohydrolase: folD (GOM96_03410).
  5,10-Methenyltetrahydrofolate => 5,10-Methylenetetrahydrofolate. 5,10-Methylenetetrahydrofolate + NADP+ <=> 5,10-Methenyltetrahydrofolate + NADPH (R01220, EC 1.5.1.5). Catalysed by methylenetetrahydrofolate dehydrogenase (NADP+) / methenyltetrahydrofolate cyclohydrolase: folD.
  5,10-Methylenetetrahydrofolate => 5-Methyltetrahydrofolate. 5-Methyltetrahydrofolate + NAD+ <=> 5,10-Methylenetetrahydrofolate + NADH + H+ (R07168, EC 1.5.1.54). Catalysed by methylenetetrahydrofolate reductase (NADH): metF (GOM96_12030).
  Acetate => Acetyl-CoA. ATP + Acetate + CoA <=> AMP + Diphosphate + Acetyl-CoA (R00235, EC 6.2.1.1). Catalysed by acetyl-CoA synthetase: acs (GOM96_03820).

Modules complete in this genome:
  Phosphate acetyltransferase-acetate kinase pathway, acetyl-CoA => acetate (M00579)
